One subsystem of 70346.7 (emmamglass/ProbioticsAndWomensHealth), a genome-scale metabolic model of Acinetobacter variabilis: 5 reactions and 12 genes.
The model file names no subsystems; reactions are grouped by the subsystem or pathway that their identifiers have in BiGG, VMH, KEGG or MetaCyc, so a group may be only a fragment of its pathway.
Identifiers like alw:FOB21_16640 are KEGG genes, often of other species, which seem to stand in for this genome's matching genes.

1. 3'-Phospho-5'-Adenylyl Sulfate 3'-Phosphohydrolase, EC 3.1.3.7
   H2O + 3-phosphoadenylylsulfate → Phosphate + APS  (cytosol)
   Genes: alw:FOB21_16640

2. alkanesulfonate, reduced-FMN:oxygen oxidoreductase, EC 1.14.14.5
   Alkanesulfonate + FMNH2 + O2 ⇌ Sulfite + H2O + FMN + RCHO  (cytosol)
   Genes: asj:AsACE_CH00038 or asj:AsACE_CH00162 or gbe:GbCGDNIH1_2420 or nfl:COO91_10198 or pam:PANA_1376 or bra:BRADO4512 or aug:URS_0882

3. thiosulfate:cyanide sulfurtranserase, EC 2.8.1.1
   HCN + H2S2O3 ⇌ Thiocyanate + H+ + Sulfite  (cytosol)
   Genes: alw:FOB21_10380 or pphe:PP2015_718

4. Phosphoadenylyl-Sulfate Reductase (Thioredoxin), EC 1.8.4.8
   3-phosphoadenylylsulfate + trdrd ⇌ Adenosine 3-5-bisphosphate + H+ + Sulfite + trdox  (cytosol)
   Genes: mmyr:MXMO3_01509 or asj:AsACE_CH00753

5. L-Homocysteine Hydrogen-Sulfide-Lyase (Deaminating; 2-Oxobutanoate-Forming), EC 4.4.1.2
   H2O + Homocysteine → NH3 + H+ + 2-Oxobutyrate + H2S  (cytosol)

Subsystem: Sulfur metabolism